Glutathione metabolism in Catonella massiliensis
Subsystem of 2799636.3 (emmamglass/ProbioticsAndWomensHealth), a genome-scale metabolic model of Catonella massiliensis. It holds 9 reactions and 9 genes.
The model file names no subsystems; reactions are grouped by the subsystem or pathway that their identifiers have in BiGG, VMH, KEGG or MetaCyc, so a group may be only a fragment of its pathway.
The model names genes by KEGG entries, such as sri:SELR_22920. These are probably homologs, not this organism's own genes.

1. S-adenosylmethioninamine:cadaverine 3-aminopropyltransferase, EC 2.5.1.16
   Cadaverine + S-Adenosylmethioninamine ⇌ Aminopropylcadaverine + H+ + 5-Methylthioadenosine  (cytosol)
   Genes: sri:SELR_22920 or apv:Apar_0507

2. Isocitrate Dehydrogenase (Nadp+), EC 1.1.1.42
   NADP + Isocitrate → NADPH + CO2 + 2-Oxoglutarate  (cytosol)
   Genes: ehl:EHLA_2262

3. (5-Glutamyl)-peptide:amino-acid 5-glutamyltransferase, EC 2.3.2.2
   R-S-Glutathione + H2O ⇌ R-S-Cysteinylglycine + L-Glutamate  (cytosol)
   Genes: hpaz:K756_11830

4. Glutathione Gamma-Glutamylaminopeptidase, EC 2.3.2.2, 3.4.19.13
   H2O + GSH ⇌ L-Glutamate + Cys-Gly  (cytosol)
   Genes: hpaz:K756_11830

5. L-cysteinylglycine dipeptidase, EC 3.4.11.1, 3.4.11.2, 3.4.11.23
   Cys-Gly + H2O ⇌ Glycine + L-Cysteine  (cytosol)
   Genes: anr:Ana3638_11450 or tped:TPE_0707

6. Cytosol Aminopeptidase, EC 3.4.11.1, 3.4.11.2, 3.4.11.23
   R-S-Cysteinylglycine + H2O ⇌ R-S-Alanine + Glycine  (cytosol)
   Genes: anr:Ana3638_11450 or tped:TPE_0707

7. Glutathione:L-Amino-Acid 5-Glutamyltransferase, EC 2.3.2.2
   L-Amino acid + GSH ⇌ (5-L-Glutamyl)-L-amino acid + Cys-Gly  (cytosol)
   Genes: hpaz:K756_11830

8. Glutathione Reductase (Nadph), EC 1.6.4.2, 1.8.1.7
   Oxidized glutathione + NADPH + H+ ⇌ NADP + 2 GSH  (cytosol)
   Genes: llm:llmg_2331

9. GLUTATHIONE PEROXIDASE 6, EC 1.11.1.9
   H2O2 + 2 GSH → 2 H2O + Oxidized glutathione  (cytosol)
   Genes: csr:Cspa_c10580 or arac:E0W69_008340